Thymidylate biosynthesis in Pimelobacter simplex VKM Ac-2033D

Genome GCF_000785495.1 (Actinomycetota); 4 of 7 orthologous groups present.

- Dcd, dCTP deaminase (COG0717; EC 3.5.4.13): KR76_RS24160 (WP_082003810.1, 204 aa), KR76_RS27670 (WP_052138066.1, 355 aa)
- Dut, dUTP pyrophosphatase (dUTPase) (COG0756; EC 3.6.1.23): KR76_RS11885 (WP_038678510.1, 160 aa)
- ThyA, Thymidylate synthase (COG0207; EC 2.1.1.45): KR76_RS15655 (WP_038679573.1, 264 aa)
- Tmk, Thymidylate kinase (COG0125; EC 2.7.4.9): KR76_RS01685 (WP_038676168.1, 219 aa)
Not found in this genome: NrdD (COG1328), Dut2 (COG4508), ThyX (COG1351)
